Cysteine and methionine metabolism in unclassified ML615J-28 Tenericutes (metagenomic species pangenome msp_1929)
Subsystem of Gut microbiome atlas model msp_1929, a genome-scale metabolic model of unclassified ML615J-28 Tenericutes (metagenomic species pangenome msp_1929). It holds 23 reactions.
The model file names no subsystems; reactions are grouped by the subsystem or pathway that their identifiers have in BiGG, VMH, KEGG or MetaCyc, so a group may be only a fragment of its pathway.

1. serine O-acetyltransferase (rxn00423), EC 2.3.1.30
   Acetyl-CoA + L-Serine => CoA + O-Acetyl-L-serine  (cytosol)

2. O3-Acetyl-L-serine acetate-lyase (adding hydrogen sulfide) (rxn00649), EC 2.5.1.47, 2.5.1.65, 4.2.99.8
   H2S + O-Acetyl-L-serine => Acetate + H+ + L-Cysteine  (cytosol)

3. L-Cysteine L-homocysteine-lyase (deaminating) (rxn00566), EC 4.1.99.1, 4.4.1.1, 4.4.1.8
   H2O + L-Cysteine => NH3 + Pyruvate + H2S  (cytosol)

4. O-Acetyl-L-homoserine acetate-lyase (adding methanethiol) (rxn00952), EC 2.5.1.49, 4.2.99.8, 4.2.99.10
   H2S + O-Acetyl-L-homoserine => Acetate + H+ + Homocysteine  (cytosol)

5. 5-Methyltetrahydrofolate:L-homocysteine S-methyltransferase (rxn00693), EC 2.1.1.13, 2.1.1.14
   5-Methyltetrahydrofolate + Homocysteine => L-Methionine + Tetrahydrofolate  (cytosol)

6. ATP:L-methione S-adenosyltransferase (rxn00126), EC 2.5.1.6
   H2O + ATP + L-Methionine <=> Phosphate + PPi + S-Adenosyl-L-methionine  (cytosol)

7. S-Adenosyl-L-methionine carboxy-lyase (rxn00127), EC 4.1.1.50
   S-Adenosyl-L-methionine + H+ => CO2 + S-Adenosylmethioninamine  (cytosol)

8. S-Adenosylmethioninamine:putrescine 3-aminopropyltransferase (rxn01406), EC 2.5.1.16
   Putrescine + S-Adenosylmethioninamine => H+ + 5-Methylthioadenosine + Spermidine  (cytosol)

9. Methylthioadenosine methylthioribohydrolase (rxn01021), EC 3.2.2.16, 3.2.2.9
   H2O + 5-Methylthioadenosine <=> Adenine + 5-Methylthio-D-ribose  (cytosol)

10. S-Adenosyl-L-homocysteine homocysteinylribohydrolase (rxn00143), EC 3.2.2.9
   H2O + S-Adenosyl-homocysteine <=> Adenine + S-Ribosylhomocysteine  (cytosol)

11. 5'-Methylthioadenosine:orthophosphate (rxn01022), EC 2.4.2.28
   Phosphate + H+ + 5-Methylthioadenosine <=> Adenine + methylthioribose-1-phosphate  (cytosol)

12. 5-Methylthio-5-deoxy-D-ribose-1-phosphate ketol-isomerase (rxn03057), EC 5.3.1.23
   methylthioribose-1-phosphate <=> methylthioribulose-1-phosphate  (cytosol)

13. S-Methyl-5-thio-D-ribulose-1-phosphate hydro-lyase (rxn05104), EC 4.2.1.109
   methylthioribulose-1-phosphate => H2O + 2,3-diketo5-methylthio-1-phosphopentane  (cytosol)

14. S-Adenosylmethioninamine:putrescine 3-aminopropyltransferase (rxn02061), EC 2.5.1.16, 2.5.1.22
   Spermidine + S-Adenosylmethioninamine => H+ + 5-Methylthioadenosine + Spermine  (cytosol)

15. S-Adenosyl-L-methionine:DNA (cytosine-5-)-methyltransferase (rxn06799), EC 2.1.1.37
   S-Adenosyl-L-methionine + DNA cytosine => S-Adenosyl-homocysteine + H+ + DNA 5-methylcytosine  (cytosol)

16. 2-keto-4-methylthiobutyrate transamination (rxn05108), EC 2.6.1.5, 2.6.1.57
   L-Glutamate + 4-methylthio 2-oxobutyrate <=> 2-Oxoglutarate + L-Methionine  (cytosol)

17. L-Cysteine:2-oxoglutarate aminotransferase (rxn00647), EC 2.6.1.3, 2.6.1.1
   2-Oxoglutarate + L-Cysteine <=> L-Glutamate + Mercaptopyruvate  (cytosol)

18. L-Cysteate:2-oxoglutarate aminotransferase (rxn01757), EC 2.6.1.1
   2-Oxoglutarate + L-Cysteate <=> L-Glutamate + 3-Sulfopyruvate  (cytosol)

19. 3-Sulfino-L-alanine:2-oxoglutarate aminotransferase (rxn01906), EC 2.6.1.1
   L-Glutamate + 3-Sulfinopyruvate => 2-Oxoglutarate + 3-Sulfinoalanine  (cytosol)

20. (R)-2-hydroxyacid:NADP+ oxidoreductase (rxn04935), EC 1.1.1.272
   NADP + (2R)-3-Sulfolactate <=> NADPH + H+ + 3-Sulfopyruvate  (cytosol)

21. 3-Mercaptolactate:NAD+ oxidoreductase (rxn02228), EC 1.1.1.27
   NADH + H+ + Mercaptopyruvate => NAD + 3-Mercaptolactate  (cytosol)

22. L-Serine hydro-lyase (deaminating) (rxn00426), EC 4.3.1.17
   L-Serine <=> H2O + Dehydroalanine  (cytosol)

23. O-Acetyl-L-homoserine acetate-lyase (adding methanethiol) (rxn06078), EC 2.5.1.49
   H2S2O3 + O-Acetyl-L-homoserine + trdrd => Acetate + Sulfite + Homocysteine + trdox  (cytosol)